Valine, leucine and isoleucine degradation in Methylobacterium extorquens (strain ATCC 14718 / DSM 1338 / AM1)
Subsystem of Path2Models BMID000000140508, a genome-scale metabolic model of Methylobacterium extorquens (strain ATCC 14718 / DSM 1338 / AM1). It holds 25 reactions and 29 genes.
The model assigns no subsystems; reactions are grouped by the KEGG pathway of their KEGG reaction, so a group may be only a fragment of its pathway. Arrows are two-way because the pipeline did not curate directions.

1. succinyl-CoA:acetoacetate CoA-transferase, EC 2.8.3.5
   acetoacetate + succinyl-CoA(5-) ⇌ acetoacetyl-CoA(4-) + succinate(2-)  (intracellular)
   Genes: Mex_1p3124 or Mex_1p3125
   KEGG R00410

2. Acetyl-CoA:acetyl-CoA C-acetyltransferase, EC 2.3.1.16, 2.3.1.9
   CoA + acetoacetyl-CoA(4-) ⇌ 2 acetyl-CoA(4-)  (intracellular)
   Genes: Mex_1p3455 or Mex_1p3700
   KEGG R00238

3. (2S,3S)-3-Hydroxy-2-methylbutanoyl-CoA hydro-liase, EC 4.2.1.17
   H2O + 2-methylbut-2-enoyl-CoA ⇌ (2S,3S)-3-hydroxy-2-methylbutanoyl-CoA(4-)  (intracellular)
   Genes: Mex_1p3452 or Mex_1p4632
   KEGG R04204

4. (2S,3S)-3-hydroxy-2-methylbutanoyl-CoA:NAD+ oxidoreductase, EC 1.1.1.178, 1.1.1.35
   H(+) + NADH(2-) + 2-methylacetoacetyl-CoA(4-) ⇌ (2S,3S)-3-hydroxy-2-methylbutanoyl-CoA(4-) + NAD(+)  (intracellular)
   Genes: Mex_1p3452
   KEGG R04203

5. enzyme N6-(dihydrolipoyl)lysine:NAD+ oxidoreductase, EC 1.8.1.4
   H(+) + NADH(2-) + Enzyme N6-(lipoyl)lysine ⇌ dihydrolipoylprotein + NAD(+)  (intracellular)
   Genes: Mex_1p1542 or Mex_1p2990 or Mex_1p4470 or Mex_1p1540 or Mex_1p1541 or Mex_1p2986 or Mex_1p2987 or Mex_1p2989
   KEGG R07618

6. (S)-2-methylbutanoyl-CoA:enzyme N6-(dihydrolipoyl)lysine S-(2-methylbutanoyl)transferase, EC 2.3.1.168
   dihydrolipoylprotein + 2-methylbutanoyl-CoA ⇌ CoA + [Dihydrolipoyllysine-residue (2-methylpropanoyl)transferase] S-(2-methylbutanoyl)dihydrolipoyllysine  (intracellular)
   Genes: Mex_1p1542 or Mex_1p2990 or Mex_1p4470
   KEGG R03174

7. R07604, EC 1.2.4.4
   H(+) + [Dihydrolipoyllysine-residue (2-methylpropanoyl)transferase] S-(2-methylbutanoyl)dihydrolipoyllysine + Thiamine diphosphate ⇌ 2-Methyl-1-hydroxybutyl-TPP + Enzyme N6-(lipoyl)lysine  (intracellular)
   Genes: Mex_1p1542 or Mex_1p2990 or Mex_1p4470
   KEGG R07604

8. R07603, EC 1.2.4.4
   2 H(+) + (S)-3-methyl-2-oxovalerate + Thiamine diphosphate ⇌ CO(2) + 2-Methyl-1-hydroxybutyl-TPP  (intracellular)
   Genes: Mex_1p1542 or Mex_1p2990 or Mex_1p4470
   KEGG R07603

9. 3-Hydroxy-2-methylpropanoate:NAD+ oxidoreductase, EC 1.1.1.31, 1.1.1.35
   3-hydroxy-2-isobutyrate + NAD(+) ⇌ H(+) + NADH(2-) + (S)-methylmalonate semialdehyde  (intracellular)
   Genes: Mex_1p3452 or MetaCyc_GBY6_2693_MONOMER
   KEGG R05066

10. (S)-Methylmalonate semialdehyde:NAD+ oxidoreductase, EC 1.2.1.3
   H2O + NAD(+) + (S)-methylmalonate semialdehyde ⇌ 2 H(+) + NADH(2-) + methylmalonate(2-)  (intracellular)
   Genes: Mex_1p3652
   KEGG R03869

11. L-leucine:NAD+ oxidoreductase (deaminating), EC 1.4.1.9
   H(+) + NADH(2-) + NH4(+) + 4-methyl-2-oxopentanoate ⇌ L-leucine zwitterion + H2O + NAD(+)  (intracellular)
   Genes: Mex_1p2707 or Mex_1p4282 or Mex_1p5053
   KEGG R01088

12. L-Leucine:2-oxoglutarate aminotransferase, EC 2.6.1.42, 2.6.1.6, 2.6.1.67
   4-methyl-2-oxopentanoate + L-glutamate ⇌ L-leucine zwitterion + 2-oxoglutarate  (intracellular)
   Genes: Mex_1p2707 or Mex_1p4282 or Mex_1p5053 or MetaCyc_GBY6_2562_MONOMER or MetaCyc_GBY6_4779_MONOMER
   KEGG R01090

13. L-Valine:2-oxoglutarate aminotransferase, EC 2.6.1.42, 2.6.1.6
   3-methyl-2-oxobutanoate + L-glutamate ⇌ L-valine zwitterion + 2-oxoglutarate  (intracellular)
   Genes: Mex_1p2707 or Mex_1p4282 or Mex_1p5053 or MetaCyc_GBY6_2562_MONOMER or MetaCyc_GBY6_4779_MONOMER
   KEGG R01214

14. L-Isoleucine:2-oxoglutarate aminotransferase, EC 2.6.1.42, 2.6.1.67
   2-oxoglutarate + L-isoleucine zwitterion ⇌ (S)-3-methyl-2-oxovalerate + L-glutamate  (intracellular)
   Genes: Mex_1p2707 or Mex_1p4282 or Mex_1p5053 or MetaCyc_GBY6_2562_MONOMER or MetaCyc_GBY6_4779_MONOMER
   KEGG R02199

15. L-Isoleucine:oxygen oxidoreductase (deaminating), EC 1.4.3.2
   H2O + L-isoleucine zwitterion + dioxygen ⇌ NH4(+) + hydrogen peroxide + (S)-3-methyl-2-oxovalerate  (intracellular)
   Genes: Mex_1p2707 or Mex_1p4282 or Mex_1p5053
   KEGG R02197

16. L-Valine:NAD+ oxidoreductase(deaminating), EC 1.4.1.23, 1.4.1.9
   H(+) + NADH(2-) + NH4(+) + 3-methyl-2-oxobutanoate ⇌ L-valine zwitterion + H2O + NAD(+)  (intracellular)
   Genes: Mex_1p2707 or Mex_1p4282 or Mex_1p5053
   KEGG R01434

17. L-3-amino-isobutanoate:2-oxoglutarate aminotransferase, EC 2.6.1.22
   2-oxoglutarate + (S)-3-aminoisobutyric acid zwitterion ⇌ L-glutamate + (S)-methylmalonate semialdehyde  (intracellular)
   Genes: MetaCyc_GBY6_4209_MONOMER
   KEGG R04188

18. (R)-Methylmalonyl-CoA CoA-carbonylmutase, EC 5.4.99.2
   succinyl-CoA(5-) ⇌ (R)-methylmalonyl-CoA(5-)  (intracellular)
   Genes: Mex_1p2390 or Mex_1p5251
   KEGG R00833

19. Methylmalonyl-CoA epimerase, EC 5.1.99.1
   (R)-methylmalonyl-CoA(5-) ⇌ (S)-methylmalonyl-CoA(5-)  (intracellular)
   Genes: Mex_1p0839
   KEGG R02765

20. Propanoyl-CoA:carbon-dioxide ligase (ADP-forming), EC 6.4.1.3
   H(+) + (S)-methylmalonyl-CoA(5-) + ADP + phosphate ⇌ ATP + bicarbonate + propionyl-CoA(4-)  (intracellular)
   Genes: Mex_1p0172 or Mex_1p3203
   KEGG R01859

21. (S)-3-Hydroxyisobutyryl-CoA hydro-lyase, EC 4.2.1.17
   H2O + methacrylyl-CoA ⇌ (S)-3-hydroxyisobutyryl-CoA  (intracellular)
   Genes: Mex_1p3452 or Mex_1p4632
   KEGG R04224

22. 2-methylpropanoyl-CoA:(acceptor) 2,3-oxidoreductase, EC 1.3.8.1, 1.3.8.7, 1.3.99.-, 1.3.99.12
   AH2 + methacrylyl-CoA ⇌ isobutyryl-CoA + an oxidized electron acceptor  (intracellular)
   Genes: Mex_1p5048 or Mex_1p4494
   KEGG R02661

23. (S)-2-methylbutanoyl-CoA:acceptor 2,3-oxidoreductase, EC 1.3.8.1, 1.3.8.7, 1.3.99.12, 1.3.99.2, 1.3.99.3
   AH2 + 2-methylbut-2-enoyl-CoA ⇌ 2-methylbutanoyl-CoA + an oxidized electron acceptor  (intracellular)
   Genes: Mex_1p5048 or Mex_1p4494
   KEGG R03172

24. 3-methylbutanoyl-CoA:(acceptor) 2,3-oxidoreductase, EC 1.3.8.4, 1.3.8.7, 1.3.99.10, 1.3.99.3
   H(+) + isovaleryl-CoA + FAD ⇌ H(+) + FADH2 + 3-methylbut-2-enoyl-CoA  (intracellular)
   Genes: Mex_1p5048
   KEGG R04095

25. 3-Hydroxyisopentyl-CoA hydro-lyase, EC 4.2.1.17
   H2O + 3-methylbut-2-enoyl-CoA ⇌ 3-hydroxyisovaleryl-CoA  (intracellular)
   Genes: Mex_1p3452 or Mex_1p4632
   KEGG R04137